EMBL GEMs Legionella israelensis Bercovier 4: Nucleotide Salvage Pathway
Organism: Legionella israelensis Bercovier 4
86 reactions and 49 genes.
The model file names no subsystems; reactions are grouped by the subsystem or pathway that their identifiers have in BiGG, VMH, KEGG or MetaCyc, so a group may be only a fragment of its pathway.

1. Adenylate kinase, EC 2.7.4.3
   AMP + ATP ⇌ 2 ADP  (cytosol)
   Genes: WP_058501411.1

2. Adentylate kinase (GTP), EC 2.7.4.4
   AMP + GTP ⇌ ADP + GDP  (cytosol)
   Genes: WP_058501411.1

3. Adenylate cyclase, EC 4.6.1.1
   ATP → CAMP + Diphosphate  (cytosol)
   Genes: WP_058500909.1 or WP_058501793.1 or WP_058502720.1

4. 3',5'-cyclic-nucleotide phosphodiesterase, EC 3.1.4.53
   CAMP + H2O → AMP + H+  (cytosol)
   Genes: WP_058500433.1

5. ADPribose diphosphatase, EC 3.6.1.13
   ADPribose + H2O → AMP + 2 H+ + Alpha-D-Ribose 5-phosphate  (cytosol)
   Genes: WP_058501905.1 or WP_058502816.1

6. Ap4A synthetase, EC 2.7.7
   2 ATP + H+ → P1,P4-Bis(5'-adenosyl) tetraphosphate + Diphosphate  (cytosol)
   Genes: WP_058501720.1

7. Ap4A hydrolase, EC 3.6.1.41
   P1,P4-Bis(5'-adenosyl) tetraphosphate + H2O → 2 ADP + 2 H+  (cytosol)
   Genes: WP_058500496.1

8. ATP amine hydrolysis (spontaneous), EC 3.5.4.18
   ATP + H+ + H2O → ITP + Ammonium  (cytosol)
   Genes: none (spontaneous)

9. Adentylate kinase (ITP)
   AMP + ITP ⇌ ADP + IDP  (cytosol)
   Genes: WP_058501411.1

10. Nucleoside-triphosphatase (ITP), EC 3.6.1.5
   H2O + ITP → H+ + IDP + Phosphate  (cytosol)
   Genes: WP_058502771.1

11. Nucleoside triphosphate pyrophosphorylase (itp), EC 3.6.1.8
   H2O + ITP → H+ + IMP + Diphosphate  (cytosol)
   Genes: WP_058502783.1

12. 5'-nucleotidase (IMP), EC 3.1.3.5
   H2O + IMP → Inosine + Phosphate  (cytosol)
   Genes: WP_058502413.1 or WP_058503041.1

13. Purine-nucleoside phosphorylase (Inosine), EC 2.4.2.15
   Inosine + Phosphate ⇌ Hypoxanthine + Alpha-D-Ribose 1-phosphate  (cytosol)
   Genes: WP_058501985.1

14. Hypoxanthine phosphoribosyltransferase (Hypoxanthine), EC 2.4.2.8
   Hypoxanthine + 5-Phospho-alpha-D-ribose 1-diphosphate → IMP + Diphosphate  (cytosol)
   Genes: WP_058502290.1

15. Purine-nucleoside phosphorylase (Deoxyinosine), EC 2.4.2.4
   Deoxyinosine + Phosphate ⇌ 2-Deoxy-D-ribose 1-phosphate + Hypoxanthine  (cytosol)
   Genes: WP_058501985.1

16. Purine-nucleoside phosphorylase (Deoxyadenosine), EC 2.4.2.1
   Deoxyadenosine + Phosphate ⇌ 2-Deoxy-D-ribose 1-phosphate + Adenine  (cytosol)
   Genes: WP_058501985.1

17. Purine-nucleoside phosphorylase (Deoxyguanosine), EC 2.4.2.4
   Deoxyguanosine + Phosphate ⇌ 2-Deoxy-D-ribose 1-phosphate + Guanine  (cytosol)
   Genes: WP_058501985.1

18. Thymidine phosphorylase, EC 2.4.2.4
   Phosphate + Thymidine ⇌ 2-Deoxy-D-ribose 1-phosphate + Thymine  (cytosol)

19. Guanine deaminase, EC 3.5.4.3
   Guanine + H+ + H2O → Ammonium + Xanthine  (cytosol)
   Genes: WP_058501381.1

20. Purine-nucleoside phosphorylase (Xanthosine), EC 2.4.2.1
   Phosphate + Xanthosine ⇌ Alpha-D-Ribose 1-phosphate + Xanthine  (cytosol)
   Genes: WP_058501985.1

21. Purine-nucleoside phosphorylase (Adenosine), EC 2.4.2.1
   Adenosine + Phosphate ⇌ Adenine + Alpha-D-Ribose 1-phosphate  (cytosol)
   Genes: WP_058501985.1

22. Purine-nucleoside phosphorylase (Guanosine), EC 2.4.2.15
   Guanosine + Phosphate ⇌ Guanine + Alpha-D-Ribose 1-phosphate  (cytosol)
   Genes: WP_058501985.1

23. Guanine phosphoribosyltransferase, EC 2.4.2.8
   Guanine + 5-Phospho-alpha-D-ribose 1-diphosphate → GMP + Diphosphate  (cytosol)
   Genes: WP_058502290.1

24. Guanylate kinase (GMP:ATP), EC 2.7.4.8
   ATP + GMP ⇌ ADP + GDP  (cytosol)
   Genes: WP_058501616.1

25. 5'-nucleotidase (GMP), EC 3.1.3.5
   GMP + H2O → Guanosine + Phosphate  (cytosol)
   Genes: WP_058502413.1

26. Xanthine phosphoribosyltransferase, EC 2.4.2.8
   5-Phospho-alpha-D-ribose 1-diphosphate + Xanthine → Diphosphate + Xanthosine 5'-phosphate  (cytosol)

27. 5'-nucleotidase (XMP), EC 3.1.3.5
   H2O + Xanthosine 5'-phosphate → Phosphate + Xanthosine  (cytosol)
   Genes: WP_058502413.1 or WP_058503041.1

28. Cytosine deaminase, EC 3.5.4.1
   Cytosine + H+ + H2O → Ammonium + Uracil  (cytosol)
   Genes: WP_058501504.1

29. Uracil phosphoribosyltransferase, EC 2.4.2.9
   5-Phospho-alpha-D-ribose 1-diphosphate + Uracil → Diphosphate + UMP  (cytosol)
   Genes: WP_058500807.1

30. 5'-nucleotidase (UMP), EC 3.1.3.5
   H2O + UMP → Phosphate + Uridine  (cytosol)
   Genes: WP_058502413.1 or WP_058503041.1

31. Uridine kinase  ATPUridine, EC 2.7.1.48
   ATP + Uridine → ADP + H+ + UMP  (cytosol)
   Genes: WP_058501912.1

32. UMP kinase, EC 2.7.4.4
   ATP + UMP ⇌ ADP + UDP  (cytosol)
   Genes: WP_058501829.1 or WP_082636507.1

33. Uridine kinase (GTP:Uridine), EC 2.7.1.48
   GTP + Uridine → GDP + H+ + UMP  (cytosol)
   Genes: WP_058501176.1 or WP_058501912.1

34. Cytidylate kinase (CMP), EC 2.7.4.25
   ATP + CMP ⇌ ADP + CDP  (cytosol)
   Genes: WP_058501829.1

35. Nucleoside-diphosphate kinase (ATP:CDP), EC 2.7.4.6
   ATP + CDP ⇌ ADP + CTP  (cytosol)
   Genes: WP_058501411.1 or WP_058501501.1

36. Nucleoside-triphosphatase (CTP), EC 3.6.1.5
   CTP + H2O → CDP + H+ + Phosphate  (cytosol)
   Genes: WP_058502771.1

37. Ribonucleoside-diphosphate reductase (CDP), EC 1.17.4.1
   CDP + Reduced thioredoxin → DCDP + H2O + Oxidized thioredoxin  (cytosol)
   Genes: WP_058501410.1 or WP_058502663.1 or (WP_058502074.1 and WP_058502075.1)

38. Cytidylate kinase (dCMP), EC 2.7.4.25
   ATP + DCMP ⇌ ADP + DCDP  (cytosol)
   Genes: WP_058501829.1

39. Nucleoside-diphosphate kinase (ATP:dCDP), EC 2.7.4.6
   ATP + DCDP ⇌ ADP + DCTP  (cytosol)
   Genes: WP_058501411.1 or WP_058501501.1

40. DCTP deaminase, EC 3.5.4.13
   DCTP + H+ + H2O → DUTP + Ammonium  (cytosol)
   Genes: WP_058501283.1

41. DUTP diphosphatase, EC 3.6.1.23
   DUTP + H2O → DUMP + H+ + Diphosphate  (cytosol)
   Genes: WP_058500454.1 or WP_058501950.1

42. 5'-nucleotidase (dUMP), EC 3.1.3.89
   DUMP + H2O → Deoxyuridine + Phosphate  (cytosol)
   Genes: WP_058502413.1 or WP_058503041.1

43. Deoxyuridine kinase (ATP:Deoxyuridine), EC 2.7.1.21
   ATP + Deoxyuridine → ADP + DUMP + H+  (cytosol)

44. Thymidylate synthase, EC 2.1.1.45
   DUMP + 5,10-Methylenetetrahydrofolate → 7,8-Dihydrofolate + DTMP  (cytosol)
   Genes: WP_058501305.1

45. DTMP kinase, EC 2.7.4.9
   ATP + DTMP ⇌ ADP + DTDP  (cytosol)
   Genes: WP_058502359.1

46. Nucleoside-diphosphate kinase (ATP:dTDP), EC 2.7.4.6
   ATP + DTDP ⇌ ADP + DTTP  (cytosol)
   Genes: WP_058501411.1 or WP_058501501.1

47. Nucleoside triphosphate pyrophosphorylase (dttp), EC 3.6.1.19
   DTTP + H2O → DTMP + H+ + Diphosphate  (cytosol)
   Genes: WP_058501950.1

48. 5'-nucleotidase (dTMP), EC 3.1.3.89
   DTMP + H2O → Phosphate + Thymidine  (cytosol)
   Genes: WP_058502413.1 or WP_058503041.1

49. Uridylate kinase (dUMP), EC 2.7.4.9
   ATP + DUMP ⇌ ADP + DUDP  (cytosol)
   Genes: WP_082636507.1

50. Nucleoside-diphosphate kinase (ATP:dUDP), EC 2.7.4.6
   ATP + DUDP ⇌ ADP + DUTP  (cytosol)
   Genes: WP_058501411.1 or WP_058501501.1

51. Nucleoside triphosphate pyrophosphorylase (dctp), EC 3.6.1.65
   DCTP + H2O → DCMP + H+ + Diphosphate  (cytosol)
   Genes: WP_058501950.1 or WP_082636547.1

52. 5'-nucleotidase (dCMP), EC 3.1.3.89
   DCMP + H2O → Deoxycytidine + Phosphate  (cytosol)
   Genes: WP_058502413.1 or WP_058503041.1

53. Deoxycytidine deaminase, EC 3.5.4.5
   Deoxycytidine + H+ + H2O → Deoxyuridine + Ammonium  (cytosol)
   Genes: WP_058501984.1

54. Nucleoside triphosphate pyrophosphorylase (ctp), EC 3.6.1.8
   CTP + H2O → CMP + H+ + Diphosphate  (cytosol)
   Genes: WP_058501950.1 or WP_082636547.1

55. Deoxyadenylate kinase, EC 2.7.4.3
   ATP + DAMP ⇌ ADP + DADP  (cytosol)
   Genes: WP_058501411.1 or WP_058502770.1

56. Nucleoside-diphosphate kinase (ATP:dADP), EC 2.7.4.6
   ATP + DADP ⇌ ADP + DATP  (cytosol)
   Genes: WP_058501411.1 or WP_058501501.1

57. DATP amine hydrolysis (spontaneous)
   DATP + H+ + H2O → DITP + Ammonium  (cytosol)
   Genes: none (spontaneous)

58. Nucleoside triphosphate pyrophosphorylase (ditp), EC 3.6.1.66
   DITP + H2O → DIMP + H+ + Diphosphate  (cytosol)
   Genes: WP_058502783.1

59. 5'-nucleotidase (dIMP)
   DIMP + H2O → Deoxyinosine + Phosphate  (cytosol)
   Genes: WP_058502413.1

60. Diguanylate cyclase
   2 GTP → 2 Diphosphate + Cyclic diguanosine monophosphate  (cytosol)
   Genes: WP_058500530.1 or WP_058501513.1 or WP_058501970.1 or WP_058502369.1 or WP_058502794.1 or WP_082636452.1 or WP_082636482.1

61. GTP diphosphohydrolase, EC 3.6.1.5
   GTP + 2 H2O → GMP + 2 H+ + 2 Phosphate  (cytosol)
   Genes: WP_058502273.1

62. GTP amine hydrolysis (spontaneous)
   GTP + H+ + H2O → Ammonium + XTP  (cytosol)
   Genes: none (spontaneous)

63. Nucleoside triphosphate pyrophosphorylase (xtp), EC 3.6.1.66
   H2O + XTP → H+ + Diphosphate + Xanthosine 5'-phosphate  (cytosol)
   Genes: WP_058502783.1

64. Linear diguanylate phosphodiesterase
   H2O + 5-Phosphoguanylyl(3->5)guanosine → 2 GMP + H+  (cytosol)

65. Nucleoside-diphosphate kinase (ATP:GDP), EC 2.7.4.6
   ATP + GDP ⇌ ADP + GTP  (cytosol)
   Genes: WP_058501411.1 or WP_058501501.1

66. Nucleoside-diphosphate kinase (ATP:UDP), EC 2.7.4.6
   ATP + UDP ⇌ ADP + UTP  (cytosol)
   Genes: WP_058501411.1 or WP_058501501.1

67. Nicotinate-nucleotide adenylyltransferase, EC 2.7.7.18
   ATP + H+ + Nicotinate D-ribonucleotide ⇌ Deamino-NAD+ + Diphosphate  (cytosol)
   Genes: WP_058502006.1

68. 5'-nucleotidase (CMP), EC 3.1.3.91
   CMP + H2O → Cytidine + Phosphate  (cytosol)
   Genes: WP_058502413.1 or WP_058503041.1

69. Cytidine deaminase, EC 3.5.4.5
   Cytidine + H+ + H2O → Ammonium + Uridine  (cytosol)
   Genes: WP_058501984.1

70. Cytidine kinase (GTP), EC 2.7.1.48
   Cytidine + GTP → CMP + GDP + H+  (cytosol)
   Genes: WP_058501176.1 or WP_058501912.1

71. 5'-nucleotidase (dAMP), EC 3.1.3.89
   DAMP + H2O → Deoxyadenosine + Phosphate  (cytosol)
   Genes: WP_058502413.1 or WP_058503041.1

72. Deoxyadenosine deaminase, EC 3.5.4.4
   Deoxyadenosine + H+ + H2O → Deoxyinosine + Ammonium  (cytosol)
   Genes: WP_058501351.1 or WP_082636584.1

73. 5'-nucleotidase (AMP), EC 3.1.3.5
   AMP + H2O → Adenosine + Phosphate  (cytosol)
   Genes: WP_058502413.1 or WP_058503041.1

74. Adenosine deaminase, EC 3.5.4.4
   Adenosine + H+ + H2O → Inosine + Ammonium  (cytosol)
   Genes: WP_058501351.1 or WP_082636584.1

75. Adenosine kinase, EC 2.7.1.74
   Adenosine + ATP → ADP + AMP + H+  (cytosol)
   Genes: WP_058501411.1

76. Nucleoside-triphosphatase (GTP), EC 3.6.5.6
   GTP + H2O → GDP + H+ + Phosphate  (cytosol)
   Genes: WP_058502771.1

77. Nucleoside triphosphate pyrophosphorylase (gtp), EC 3.6.1.8
   GTP + H2O → GMP + H+ + Diphosphate  (cytosol)
   Genes: WP_058501927.1

78. Nucleoside triphosphate tripolyhydrolase
   GTP + H2O → Guanosine + Inorganic triphosphate  (cytosol)
   Genes: WP_058501197.1

79. Ribonucleoside-diphosphate reductase (ADP), EC 1.17.4.1
   ADP + Reduced thioredoxin → DADP + H2O + Oxidized thioredoxin  (cytosol)
   Genes: WP_058501410.1 or WP_058502663.1 or (WP_058502074.1 and WP_058502075.1)

80. Ribonucleoside-diphosphate reductase (GDP), EC 1.17.4.1
   GDP + Reduced thioredoxin → DGDP + H2O + Oxidized thioredoxin  (cytosol)
   Genes: WP_058501410.1 or WP_058502663.1 or (WP_058502074.1 and WP_058502075.1)

81. Deoxyguanylate kinase (dGMP:ATP), EC 2.7.4.8
   ATP + DGMP ⇌ ADP + DGDP  (cytosol)
   Genes: WP_058501616.1

82. Nucleoside-diphosphate kinase (ATP:dGDP), EC 2.7.4.6
   ATP + DGDP ⇌ ADP + DGTP  (cytosol)
   Genes: WP_058501411.1 or WP_058501501.1

83. Nucleoside triphosphate pyrophosphorylase (dgtp), EC 3.6.1.19
   DGTP + H2O → DGMP + H+ + Diphosphate  (cytosol)
   Genes: WP_058501927.1

84. 5'-nucleotidase (dGMP), EC 3.1.3.89
   DGMP + H2O → Deoxyguanosine + Phosphate  (cytosol)
   Genes: WP_058502413.1 or WP_058503041.1

85. Nucleoside triphosphate tripolyhydrolase, EC 3.1.5.1
   DGTP + H2O → Deoxyguanosine + Inorganic triphosphate  (cytosol)
   Genes: WP_058501197.1

86. Ribonucleoside-diphosphate reductase (UDP), EC 1.17.4.1
   Reduced thioredoxin + UDP → DUDP + H2O + Oxidized thioredoxin  (cytosol)
   Genes: WP_058501410.1 or WP_058502663.1 or (WP_058502074.1 and WP_058502075.1)

Genes: WP_058501351.1, WP_082636584.1, WP_058501411.1, WP_058500909.1, WP_058501793.1, WP_058502720.1, WP_058501905.1, WP_058502816.1, WP_058500496.1, WP_058501720.1, WP_058501504.1, WP_058501984.1, WP_058501176.1, WP_058501912.1, WP_058501829.1, WP_058502770.1, WP_058501283.1, WP_058501616.1, WP_058500530.1, WP_058501513.1, WP_058501970.1, WP_058502369.1, WP_058502794.1, WP_082636452.1, WP_082636482.1, WP_058502359.1, WP_058500454.1, WP_058501950.1, WP_058502273.1, WP_058501381.1, WP_058502290.1, WP_058501501.1, WP_058502006.1, WP_058502413.1, WP_058503041.1, WP_058502771.1, WP_058501927.1, WP_058502783.1, WP_082636547.1, WP_058501197.1, WP_058500433.1, WP_058501985.1, WP_058501410.1, WP_058502663.1, WP_058502074.1, WP_058502075.1, WP_058501305.1, WP_082636507.1, WP_058500807.1